Mtch2
Organism: Mus musculus (translated from human by orthology)
Evidence: text mining, prediction, high-throughput screens or automatic expansion of pathway diagrams; not curated as such by hand
Identifier: Q791V5
Protein name: Mitochondrial carrier homolog 2

Text-mined or predicted regulation:
1. Stat1 regulates transcription of Mtch2 [PAZAR, DoRothEA confidence D; PMID 17558387]
2. Transcription factors without a cited paper, each regulates transcription of Mtch2: Ctcf, E2f4, Egr1, Ets1, Hnf4a, Mitf, Sox2, Tfap2c [PAZAR, DoRothEA confidence D]; Nrf1 [ENCODE-proximal]